Pool reactions in Physeter macrocephalus (part 1 of 2)
Subsystem of 9755 (GEMsforTrophicLevels), a genome-scale metabolic model of Physeter macrocephalus. It holds 49 reactions and 17 genes.

1. HMR_0010, EC 3.1.1.23
   1-acylglycerol-VLDL pool + H2O => glycerol + fatty acid-VLDL pool  (cytosol)
   Genes: ABHD12 or ABHD6 or MGLL

2. HMR_0011
   0.5 fatty acid-chylomicron pool + 0.5 fatty acid-VLDL pool => fatty acid-uptake pool  (extracellular)

3. HMR_0012
   fatty acid-uptake pool => 0.0001 (10Z)-heptadecenoic acid + 0.0001 (11Z,14Z)-eicosadienoic acid + 0.0001 (11Z,14Z,17Z)-eicosatrienoic acid + 0.0001 (13Z)-eicosenoic acid + 0.0001 (13Z)-octadecenoic acid + 0.0001 (13Z,16Z)-docosadienoic acid + 0.0001 (4Z,7Z,10Z,13Z,16Z)-DPA + 0.0001 (6Z,9Z)-octadecadienoic acid + 0.0001 (6Z,9Z,12Z,15Z,18Z)-TPA + 0.0001 (6Z,9Z,12Z,15Z,18Z,21Z)-THA + 0.0001 (7Z)-octadecenoic acid + 0.0001 (7Z)-tetradecenoic acid + 0.0001 (9E)-tetradecenoic acid + 0.0001 (9Z,12Z,15Z,18Z)-TTA + 0.0001 (9Z,12Z,15Z,18Z,21Z)-TPA + 0.0001 10,13,16,19-docosatetraenoic acid + 0.0001 10,13,16-docosatriynoic acid + 0.0001 12,15,18,21-tetracosatetraenoic acid + 0.0001 13,16,19-docosatrienoic acid + 0.0001 7-palmitoleic acid + 0.0001 8,11-eicosadienoic acid + 0.0001 9-eicosenoic acid + 0.0001 9-heptadecylenic acid + 0.0001 adrenic acid + 0.0082 arachidonate + 0.0001 behenic acid + 0.0001 cerotic acid + 0.0001 cis-cetoleic acid + 0.0001 cis-erucic acid + 0.0001 cis-gondoic acid + 0.0001 cis-vaccenic acid + 0.0041 DHA + 0.002 dihomo-gamma-linolenate + 0.0001 DPA + 0.0001 eicosanoate + 0.0001 elaidate + 0.001 EPA + 0.0001 gamma-linolenate + 0.0001 henicosanoic acid + 0.0001 lauric acid + 0.0001 lignocerate + 0.1535 linoleate + 0.0092 linolenate + 0.0001 margaric acid + 0.0001 mead acid + 0.0338 myristic acid + 0.0001 nervonic acid + 0.0001 nonadecylic acid + 0.3837 oleate + 0.0001 omega-3-arachidonic acid + 0.3015 palmitate + 0.0522 palmitolate + 0.0001 pentadecylic acid + 0.0001 physeteric acid + 0.046 stearate + 0.0001 stearidonic acid + 0.0001 tricosanoic acid + 0.0001 tridecylic acid + 0.0001 ximenic acid  (extracellular)

4. HMR_0013, EC 3.1.1.34
   HDL => 20 cholesterol + 160 cholesterol-ester pool + HDL remnant  (extracellular)
   Genes: LPL

5. HMR_0014, EC 3.1.1.34
   LDL => 680 cholesterol + 1515 cholesterol-ester pool + LDL remnant  (extracellular)
   Genes: LPL

6. HMR_0477
   2 bile-PC pool + PC-LD pool + PE-LD pool => phospholipids extracellular pool  (extracellular)

7. HMR_0685
   fatty acid-LD-TG1 pool (liver tissue) => 0.0001 (10Z)-heptadecenoic acid + 0.0001 (11Z,14Z)-eicosadienoic acid + 0.0001 (11Z,14Z,17Z)-eicosatrienoic acid + 0.0001 (13Z)-eicosenoic acid + 0.0001 (13Z)-octadecenoic acid + 0.0001 (13Z,16Z)-docosadienoic acid + 0.0001 (4Z,7Z,10Z,13Z,16Z)-DPA + 0.0001 (6Z,9Z)-octadecadienoic acid + 0.0001 (6Z,9Z,12Z,15Z,18Z)-TPA + 0.0001 (6Z,9Z,12Z,15Z,18Z,21Z)-THA + 0.0001 (7Z)-octadecenoic acid + 0.0001 (7Z)-tetradecenoic acid + 0.0001 (9E)-tetradecenoic acid + 0.0001 (9Z,12Z,15Z,18Z)-TTA + 0.0001 (9Z,12Z,15Z,18Z,21Z)-TPA + 0.0001 10,13,16,19-docosatetraenoic acid + 0.0001 10,13,16-docosatriynoic acid + 0.0001 12,15,18,21-tetracosatetraenoic acid + 0.0001 13,16,19-docosatrienoic acid + 0.0001 7-palmitoleic acid + 0.0001 8,11-eicosadienoic acid + 0.0001 9-eicosenoic acid + 0.0001 9-heptadecylenic acid + 0.0001 adrenic acid + 0.0024 arachidonate + 0.0001 behenic acid + 0.0001 cerotic acid + 0.0001 cis-cetoleic acid + 0.0001 cis-erucic acid + 0.0001 cis-gondoic acid + 0.0208 cis-vaccenic acid + 0.0005 DHA + 0.0013 dihomo-gamma-linolenate + 0.0017 DPA + 0.0001 eicosanoate + 0.0001 elaidate + 0.0013 EPA + 0.0048 gamma-linolenate + 0.0001 henicosanoic acid + 0.0001 lauric acid + 0.0001 lignocerate + 0.0741 linoleate + 0.0037 linolenate + 0.0001 margaric acid + 0.0001 mead acid + 0.0096 myristic acid + 0.0001 nervonic acid + 0.0001 nonadecylic acid + 0.122 oleate + 0.0001 omega-3-arachidonic acid + 0.64 palmitate + 0.0286 palmitolate + 0.0001 pentadecylic acid + 0.0001 physeteric acid + 0.082 stearate + 0.0028 stearidonic acid + 0.0001 tricosanoic acid + 0.0001 tridecylic acid + 0.0001 ximenic acid  (cytosol)
   Evidence: PMID 16137923

8. HMR_0688
   fatty acid-LD-PC pool (liver tissue) <=> 0.0005 (10Z)-heptadecenoic acid + 0.0005 (11Z,14Z)-eicosadienoic acid + 0.0005 (11Z,14Z,17Z)-eicosatrienoic acid + 0.0005 (13Z)-eicosenoic acid + 0.0005 (13Z)-octadecenoic acid + 0.0005 (13Z,16Z)-docosadienoic acid + 0.0039 (4Z,7Z,10Z,13Z,16Z)-DPA + 0.0005 (6Z,9Z)-octadecadienoic acid + 0.0005 (6Z,9Z,12Z,15Z,18Z)-TPA + 0.0005 (6Z,9Z,12Z,15Z,18Z,21Z)-THA + 0.0005 (7Z)-octadecenoic acid + 0.0005 (7Z)-tetradecenoic acid + 0.0005 (9E)-tetradecenoic acid + 0.0005 (9Z,12Z,15Z,18Z)-TTA + 0.0005 (9Z,12Z,15Z,18Z,21Z)-TPA + 0.0005 10,13,16,19-docosatetraenoic acid + 0.0005 10,13,16-docosatriynoic acid + 0.0005 12,15,18,21-tetracosatetraenoic acid + 0.0005 13,16,19-docosatrienoic acid + 0.0005 7-palmitoleic acid + 0.0005 8,11-eicosadienoic acid + 0.0005 9-eicosenoic acid + 0.0005 9-heptadecylenic acid + 0.0011 adrenic acid + 0.0709 arachidonate + 0.0005 behenic acid + 0.0005 cerotic acid + 0.0005 cis-cetoleic acid + 0.0005 cis-erucic acid + 0.0005 cis-gondoic acid + 0.0271 cis-vaccenic acid + 0.0252 DHA + 0.0228 dihomo-gamma-linolenate + 0.0056 DPA + 0.0005 eicosanoate + 0.0005 elaidate + 0.0109 EPA + 0.0036 gamma-linolenate + 0.0005 henicosanoic acid + 0.0005 lauric acid + 0.0005 lignocerate + 0.2479 linoleate + 0.0047 linolenate + 0.0005 margaric acid + 0.0005 mead acid + 0.0054 myristic acid + 0.0005 nervonic acid + 0.0005 nonadecylic acid + 0.1143 oleate + 0.0178 omega-3-arachidonic acid + 0.2781 palmitate + 0.0105 palmitolate + 0.0005 pentadecylic acid + 0.0005 physeteric acid + 0.1271 stearate + 0.0026 stearidonic acid + 0.0005 tricosanoic acid + 0.0005 tridecylic acid + 0.0005 ximenic acid  (cytosol)
   Evidence: PMID 16137923

9. HMR_0692
   fatty acid-LD-SM pool (liver tissue) <=> 0.002 (10Z)-heptadecenoic acid + 0.002 (11Z,14Z)-eicosadienoic acid + 0.002 (11Z,14Z,17Z)-eicosatrienoic acid + 0.002 (13Z)-eicosenoic acid + 0.002 (13Z)-octadecenoic acid + 0.002 (13Z,16Z)-docosadienoic acid + 0.002 (4Z,7Z,10Z,13Z,16Z)-DPA + 0.002 (6Z,9Z)-octadecadienoic acid + 0.002 (6Z,9Z,12Z,15Z,18Z)-TPA + 0.002 (6Z,9Z,12Z,15Z,18Z,21Z)-THA + 0.002 (7Z)-octadecenoic acid + 0.002 (7Z)-tetradecenoic acid + 0.002 (9E)-tetradecenoic acid + 0.002 (9Z,12Z,15Z,18Z)-TTA + 0.002 (9Z,12Z,15Z,18Z,21Z)-TPA + 0.002 10,13,16,19-docosatetraenoic acid + 0.002 10,13,16-docosatriynoic acid + 0.002 12,15,18,21-tetracosatetraenoic acid + 0.002 13,16,19-docosatrienoic acid + 0.002 7-palmitoleic acid + 0.002 8,11-eicosadienoic acid + 0.002 9-eicosenoic acid + 0.002 9-heptadecylenic acid + 0.002 adrenic acid + 0.0136 arachidonate + 0.002 behenic acid + 0.002 cerotic acid + 0.002 cis-cetoleic acid + 0.002 cis-erucic acid + 0.002 cis-gondoic acid + 0.0453 cis-vaccenic acid + 0.003 DHA + 0.002 dihomo-gamma-linolenate + 0.002 DPA + 0.002 eicosanoate + 0.002 elaidate + 0.0068 EPA + 0.002 gamma-linolenate + 0.002 henicosanoic acid + 0.002 lauric acid + 0.002 lignocerate + 0.025 linoleate + 0.0075 linolenate + 0.002 margaric acid + 0.002 mead acid + 0.011 myristic acid + 0.002 nervonic acid + 0.002 nonadecylic acid + 0.061 oleate + 0.002 omega-3-arachidonic acid + 0.557 palmitate + 0.0358 palmitolate + 0.002 pentadecylic acid + 0.002 physeteric acid + 0.138 stearate + 0.002 stearidonic acid + 0.002 tricosanoic acid + 0.002 tridecylic acid + 0.002 ximenic acid  (cytosol)
   Evidence: PMID 16137923

10. Fatty acid pool formation and breakdown
   fatty acid pool <=> 0.0004 (10Z)-heptadecenoic acid + 0.0004 (11Z,14Z)-eicosadienoic acid + 0.0004 (11Z,14Z,17Z)-eicosatrienoic acid + 0.0004 (13Z)-eicosenoic acid + 0.0004 (13Z)-octadecenoic acid + 0.0004 (13Z,16Z)-docosadienoic acid + 0.0038 (4Z,7Z,10Z,13Z,16Z)-DPA + 0.0004 (6Z,9Z)-octadecadienoic acid + 0.0004 (6Z,9Z,12Z,15Z,18Z)-TPA + 0.0004 (6Z,9Z,12Z,15Z,18Z,21Z)-THA + 0.0004 (7Z)-octadecenoic acid + 0.0004 (7Z)-tetradecenoic acid + 0.0004 (9E)-tetradecenoic acid + 0.0004 (9Z,12Z,15Z,18Z)-TTA + 0.0004 (9Z,12Z,15Z,18Z,21Z)-TPA + 0.0004 10,13,16,19-docosatetraenoic acid + 0.0004 10,13,16-docosatriynoic acid + 0.0004 12,15,18,21-tetracosatetraenoic acid + 0.0004 13,16,19-docosatrienoic acid + 0.0004 7-palmitoleic acid + 0.0004 8,11-eicosadienoic acid + 0.0004 9-eicosenoic acid + 0.0004 9-heptadecylenic acid + 0.0014 adrenic acid + 0.1083 arachidonate + 0.0004 behenic acid + 0.0004 cerotic acid + 0.0004 cis-cetoleic acid + 0.0004 cis-erucic acid + 0.0004 cis-gondoic acid + 0.025 cis-vaccenic acid + 0.0278 DHA + 0.0215 dihomo-gamma-linolenate + 0.0059 DPA + 0.0004 eicosanoate + 0.0004 elaidate + 0.0116 EPA + 0.0029 gamma-linolenate + 0.0004 henicosanoic acid + 0.0004 lauric acid + 0.0004 lignocerate + 0.1915 linoleate + 0.0084 linolenate + 0.0004 margaric acid + 0.0004 mead acid + 0.0133 myristic acid + 0.0004 nervonic acid + 0.0004 nonadecylic acid + 0.1545 oleate + 0.0115 omega-3-arachidonic acid + 0.222 palmitate + 0.0219 palmitolate + 0.0004 pentadecylic acid + 0.0004 physeteric acid + 0.1498 stearate + 0.0025 stearidonic acid + 0.0004 tricosanoic acid + 0.0004 tridecylic acid + 0.0004 ximenic acid  (cytosol)

11. HMR_0686
   fatty acid-LD-TG2 pool (liver tissue) => 0.0001 (10Z)-heptadecenoic acid + 0.0001 (11Z,14Z)-eicosadienoic acid + 0.0001 (11Z,14Z,17Z)-eicosatrienoic acid + 0.0001 (13Z)-eicosenoic acid + 0.0001 (13Z)-octadecenoic acid + 0.0001 (13Z,16Z)-docosadienoic acid + 0.0016 (4Z,7Z,10Z,13Z,16Z)-DPA + 0.0001 (6Z,9Z)-octadecadienoic acid + 0.0001 (6Z,9Z,12Z,15Z,18Z)-TPA + 0.0001 (6Z,9Z,12Z,15Z,18Z,21Z)-THA + 0.0001 (7Z)-octadecenoic acid + 0.0001 (7Z)-tetradecenoic acid + 0.0001 (9E)-tetradecenoic acid + 0.0001 (9Z,12Z,15Z,18Z)-TTA + 0.0001 (9Z,12Z,15Z,18Z,21Z)-TPA + 0.0001 10,13,16,19-docosatetraenoic acid + 0.0001 10,13,16-docosatriynoic acid + 0.0001 12,15,18,21-tetracosatetraenoic acid + 0.0001 13,16,19-docosatrienoic acid + 0.0001 7-palmitoleic acid + 0.0001 8,11-eicosadienoic acid + 0.0001 9-eicosenoic acid + 0.0001 9-heptadecylenic acid + 0.0032 adrenic acid + 0.0521 arachidonate + 0.0001 behenic acid + 0.0001 cerotic acid + 0.0001 cis-cetoleic acid + 0.0001 cis-erucic acid + 0.0001 cis-gondoic acid + 0.0217 cis-vaccenic acid + 0.0081 DHA + 0.0023 dihomo-gamma-linolenate + 0.0018 DPA + 0.0001 eicosanoate + 0.0001 elaidate + 0.0003 EPA + 0.003 gamma-linolenate + 0.0001 henicosanoic acid + 0.0001 lauric acid + 0.0001 lignocerate + 0.281 linoleate + 0.0119 linolenate + 0.0001 margaric acid + 0.0001 mead acid + 0.0024 myristic acid + 0.0001 nervonic acid + 0.0001 nonadecylic acid + 0.4226 oleate + 0.0001 omega-3-arachidonic acid + 0.12 palmitate + 0.0229 palmitolate + 0.0001 pentadecylic acid + 0.0001 physeteric acid + 0.0384 stearate + 0.0025 stearidonic acid + 0.0001 tricosanoic acid + 0.0001 tridecylic acid + 0.0001 ximenic acid  (cytosol)
   Evidence: PMID 16137923

12. HMR_0687
   fatty acid-LD-TG3 pool (liver tissue) => 0.0001 (10Z)-heptadecenoic acid + 0.0001 (11Z,14Z)-eicosadienoic acid + 0.0001 (11Z,14Z,17Z)-eicosatrienoic acid + 0.0001 (13Z)-eicosenoic acid + 0.0001 (13Z)-octadecenoic acid + 0.0001 (13Z,16Z)-docosadienoic acid + 0.0011 (4Z,7Z,10Z,13Z,16Z)-DPA + 0.0001 (6Z,9Z)-octadecadienoic acid + 0.0001 (6Z,9Z,12Z,15Z,18Z)-TPA + 0.0001 (6Z,9Z,12Z,15Z,18Z,21Z)-THA + 0.0001 (7Z)-octadecenoic acid + 0.0001 (7Z)-tetradecenoic acid + 0.0001 (9E)-tetradecenoic acid + 0.0001 (9Z,12Z,15Z,18Z)-TTA + 0.0001 (9Z,12Z,15Z,18Z,21Z)-TPA + 0.0001 10,13,16,19-docosatetraenoic acid + 0.0001 10,13,16-docosatriynoic acid + 0.0001 12,15,18,21-tetracosatetraenoic acid + 0.0001 13,16,19-docosatrienoic acid + 0.0001 7-palmitoleic acid + 0.0001 8,11-eicosadienoic acid + 0.0001 9-eicosenoic acid + 0.0001 9-heptadecylenic acid + 0.0022 adrenic acid + 0.0264 arachidonate + 0.0001 behenic acid + 0.0001 cerotic acid + 0.0001 cis-cetoleic acid + 0.0001 cis-erucic acid + 0.0001 cis-gondoic acid + 0.0194 cis-vaccenic acid + 0.0221 DHA + 0.0141 dihomo-gamma-linolenate + 0.0038 DPA + 0.0001 eicosanoate + 0.0001 elaidate + 0.0035 EPA + 0.0081 gamma-linolenate + 0.0001 henicosanoic acid + 0.0001 lauric acid + 0.0001 lignocerate + 0.278 linoleate + 0.0023 linolenate + 0.0001 margaric acid + 0.0001 mead acid + 0.003 myristic acid + 0.0001 nervonic acid + 0.0001 nonadecylic acid + 0.4519 oleate + 0.0001 omega-3-arachidonic acid + 0.0849 palmitate + 0.014 palmitolate + 0.0001 pentadecylic acid + 0.0001 physeteric acid + 0.0584 stearate + 0.0026 stearidonic acid + 0.0001 tricosanoic acid + 0.0001 tridecylic acid + 0.0001 ximenic acid  (cytosol)
   Evidence: PMID 16137923

13. HMR_0689
   fatty acid-LD-PE pool (liver tissue) => 0.0005 (10Z)-heptadecenoic acid + 0.0005 (11Z,14Z)-eicosadienoic acid + 0.0005 (11Z,14Z,17Z)-eicosatrienoic acid + 0.0005 (13Z)-eicosenoic acid + 0.0005 (13Z)-octadecenoic acid + 0.0005 (13Z,16Z)-docosadienoic acid + 0.0052 (4Z,7Z,10Z,13Z,16Z)-DPA + 0.0005 (6Z,9Z)-octadecadienoic acid + 0.0005 (6Z,9Z,12Z,15Z,18Z)-TPA + 0.0005 (6Z,9Z,12Z,15Z,18Z,21Z)-THA + 0.0005 (7Z)-octadecenoic acid + 0.0005 (7Z)-tetradecenoic acid + 0.0005 (9E)-tetradecenoic acid + 0.0005 (9Z,12Z,15Z,18Z)-TTA + 0.0005 (9Z,12Z,15Z,18Z,21Z)-TPA + 0.0005 10,13,16,19-docosatetraenoic acid + 0.0005 10,13,16-docosatriynoic acid + 0.0005 12,15,18,21-tetracosatetraenoic acid + 0.0005 13,16,19-docosatrienoic acid + 0.0005 7-palmitoleic acid + 0.0005 8,11-eicosadienoic acid + 0.0005 9-eicosenoic acid + 0.0005 9-heptadecylenic acid + 0.0007 adrenic acid + 0.2125 arachidonate + 0.0005 behenic acid + 0.0005 cerotic acid + 0.0005 cis-cetoleic acid + 0.0005 cis-erucic acid + 0.0005 cis-gondoic acid + 0.0285 cis-vaccenic acid + 0.0459 DHA + 0.0411 dihomo-gamma-linolenate + 0.0067 DPA + 0.0005 eicosanoate + 0.0005 elaidate + 0.0221 EPA + 0.0011 gamma-linolenate + 0.0005 henicosanoic acid + 0.0005 lauric acid + 0.0005 lignocerate + 0.1312 linoleate + 0.0166 linolenate + 0.0005 margaric acid + 0.0005 mead acid + 0.0319 myristic acid + 0.0005 nervonic acid + 0.0005 nonadecylic acid + 0.0619 oleate + 0.0163 omega-3-arachidonic acid + 0.1243 palmitate + 0.0327 palmitolate + 0.0005 pentadecylic acid + 0.0005 physeteric acid + 0.1983 stearate + 0.0025 stearidonic acid + 0.0005 tricosanoic acid + 0.0005 tridecylic acid + 0.0005 ximenic acid  (cytosol)
   Evidence: PMID 16137923

14. HMR_0690
   fatty acid-LD-PS pool (liver tissue) => 0.0005 (10Z)-heptadecenoic acid + 0.0005 (11Z,14Z)-eicosadienoic acid + 0.0005 (11Z,14Z,17Z)-eicosatrienoic acid + 0.0005 (13Z)-eicosenoic acid + 0.0005 (13Z)-octadecenoic acid + 0.0005 (13Z,16Z)-docosadienoic acid + 0.0055 (4Z,7Z,10Z,13Z,16Z)-DPA + 0.0005 (6Z,9Z)-octadecadienoic acid + 0.0005 (6Z,9Z,12Z,15Z,18Z)-TPA + 0.0005 (6Z,9Z,12Z,15Z,18Z,21Z)-THA + 0.0005 (7Z)-octadecenoic acid + 0.0005 (7Z)-tetradecenoic acid + 0.0005 (9E)-tetradecenoic acid + 0.0005 (9Z,12Z,15Z,18Z)-TTA + 0.0005 (9Z,12Z,15Z,18Z,21Z)-TPA + 0.0005 10,13,16,19-docosatetraenoic acid + 0.0005 10,13,16-docosatriynoic acid + 0.0005 12,15,18,21-tetracosatetraenoic acid + 0.0005 13,16,19-docosatrienoic acid + 0.0005 7-palmitoleic acid + 0.0005 8,11-eicosadienoic acid + 0.0005 9-eicosenoic acid + 0.0005 9-heptadecylenic acid + 0.0043 adrenic acid + 0.2005 arachidonate + 0.0005 behenic acid + 0.0005 cerotic acid + 0.0005 cis-cetoleic acid + 0.0005 cis-erucic acid + 0.0005 cis-gondoic acid + 0.0131 cis-vaccenic acid + 0.0931 DHA + 0.0089 dihomo-gamma-linolenate + 0.0329 DPA + 0.0005 eicosanoate + 0.0005 elaidate + 0.0286 EPA + 0.0011 gamma-linolenate + 0.0005 henicosanoic acid + 0.0005 lauric acid + 0.0005 lignocerate + 0.0177 linoleate + 0.0035 linolenate + 0.0005 margaric acid + 0.0005 mead acid + 0.0055 myristic acid + 0.0005 nervonic acid + 0.0005 nonadecylic acid + 0.0323 oleate + 0.0174 omega-3-arachidonic acid + 0.0337 palmitate + 0.0058 palmitolate + 0.0005 pentadecylic acid + 0.0005 physeteric acid + 0.4731 stearate + 0.0025 stearidonic acid + 0.0005 tricosanoic acid + 0.0005 tridecylic acid + 0.0005 ximenic acid  (cytosol)
   Evidence: PMID 16137923

15. HMR_0691
   fatty acid-LD-PI pool (liver tissue) => 0.0005 (10Z)-heptadecenoic acid + 0.0005 (11Z,14Z)-eicosadienoic acid + 0.0005 (11Z,14Z,17Z)-eicosatrienoic acid + 0.0005 (13Z)-eicosenoic acid + 0.0005 (13Z)-octadecenoic acid + 0.0005 (13Z,16Z)-docosadienoic acid + 0.0124 (4Z,7Z,10Z,13Z,16Z)-DPA + 0.0005 (6Z,9Z)-octadecadienoic acid + 0.0005 (6Z,9Z,12Z,15Z,18Z)-TPA + 0.0005 (6Z,9Z,12Z,15Z,18Z,21Z)-THA + 0.0005 (7Z)-octadecenoic acid + 0.0005 (7Z)-tetradecenoic acid + 0.0005 (9E)-tetradecenoic acid + 0.0005 (9Z,12Z,15Z,18Z)-TTA + 0.0005 (9Z,12Z,15Z,18Z,21Z)-TPA + 0.0005 10,13,16,19-docosatetraenoic acid + 0.0005 10,13,16-docosatriynoic acid + 0.0005 12,15,18,21-tetracosatetraenoic acid + 0.0005 13,16,19-docosatrienoic acid + 0.0005 7-palmitoleic acid + 0.0005 8,11-eicosadienoic acid + 0.0005 9-eicosenoic acid + 0.0005 9-heptadecylenic acid + 0.0031 adrenic acid + 0.2118 arachidonate + 0.0005 behenic acid + 0.0005 cerotic acid + 0.0005 cis-cetoleic acid + 0.0005 cis-erucic acid + 0.0005 cis-gondoic acid + 0.0266 cis-vaccenic acid + 0.0269 DHA + 0.0228 dihomo-gamma-linolenate + 0.0101 DPA + 0.0005 eicosanoate + 0.0005 elaidate + 0.0043 EPA + 0.0012 gamma-linolenate + 0.0005 henicosanoic acid + 0.0005 lauric acid + 0.0005 lignocerate + 0.0678 linoleate + 0.0019 linolenate + 0.0005 margaric acid + 0.0005 mead acid + 0.0056 myristic acid + 0.0005 nervonic acid + 0.0005 nonadecylic acid + 0.136 oleate + 0.0179 omega-3-arachidonic acid + 0.0678 palmitate + 0.0053 palmitolate + 0.0005 pentadecylic acid + 0.0005 physeteric acid + 0.3553 stearate + 0.0027 stearidonic acid + 0.0005 tricosanoic acid + 0.0005 tridecylic acid + 0.0005 ximenic acid  (cytosol)
   Evidence: PMID 16137923

16. HMR_1185
   4(R)-hydroxy-dodec-(6Z)-enoate + CoA => (2E)-dodecenoyl-CoA + H+ + O2  (mitochondria)

17. HMR_1227
   4(S)-hydroxy-dodec-(6Z)-enoate + CoA => (2E)-dodecenoyl-CoA + H+ + O2  (mitochondria)

18. HMR_5233
   HDL remnant => 2 apoA1 + 30 H+ + 90 PC-LD pool + 25 PE-LD pool + 30 PS-LD pool + 75 SM pool  (lysosome)

19. HMR_5234
   2 apoA1 + 20 cholesterol + 160 cholesterol-ester pool + 30 H+ + 90 PC-LD pool + 25 PE-LD pool + 30 PS-LD pool + 75 SM pool => HDL  (endoplasmic reticulum)

20. HMR_5238
   LDL remnant => 25 2-lysolecithin pool + apoB100 + 110 CDP-diacylglycerol-LD-PI pool + 220 H+ + 425 PC-LD pool + 30 PE-LD pool + 160 SM pool  (lysosome)

21. HMR_5239
   25 2-lysolecithin pool + apoB100 + 110 CDP-diacylglycerol-LD-PI pool + 680 cholesterol + 1515 cholesterol-ester pool + 220 H+ + 425 PC-LD pool + 30 PE-LD pool + 160 SM pool => LDL  (endoplasmic reticulum)

22. HMR_5243
   VLDL remnant => 165 2-lysolecithin pool + apoB100 + 7 apoE + 500 cholesterol + 1645 cholesterol-ester pool + H+ + 2165 PC-LD pool + 185 PE-LD pool + PI pool + 755 SM pool  (lysosome)

23. cholesterol-ester pool formation and breakdown
   cholesterol-ester pool <=> 0.0004 cholesterol-ester-10,13,16,19-docosa + 0.0004 cholesterol-ester-10,13,16-docosa + 0.0004 cholesterol-ester-10-hepta + 0.0004 cholesterol-ester-11,14,17-eico + 0.0004 cholesterol-ester-11,14-eicosa + 0.0004 cholesterol-ester-11-docose + 0.0004 cholesterol-ester-11-eico + 0.0004 cholesterol-ester-12,15,18,21-tetracosa + 0.0004 cholesterol-ester-13,16,19-doco + 0.0004 cholesterol-ester-13,16-docosa + 0.0004 cholesterol-ester-13-docose + 0.0004 cholesterol-ester-13-eicose + 0.0004 cholesterol-ester-13-octade + 0.0004 cholesterol-ester-15-tetra + 0.0278 cholesterol-ester-4,7,10,13,16,19-doco + 0.0038 cholesterol-ester-4,7,10,13,16-docosa + 0.0116 cholesterol-ester-5,8,11,14,17-eico + 0.0004 cholesterol-ester-5,8,11-eico + 0.0004 cholesterol-ester-5-tetra + 0.0004 cholesterol-ester-6,9,12,15,18,21-tetra + 0.0004 cholesterol-ester-6,9,12,15,18-tetraco + 0.0025 cholesterol-ester-6,9,12,15-octa + 0.0004 cholesterol-ester-6,9-octa + 0.0059 cholesterol-ester-7,10,13,16,19-docosa + 0.0014 cholesterol-ester-7,10,13,16-docosa + 0.0004 cholesterol-ester-7-hexa + 0.0004 cholesterol-ester-7-octade + 0.0004 cholesterol-ester-7-tetrade + 0.0115 cholesterol-ester-8,11,14,17-eico + 0.0004 cholesterol-ester-8,11-eico + 0.0004 cholesterol-ester-9,12,15,18,21-tetra + 0.0004 cholesterol-ester-9,12,15,18-tetraco + 0.0004 cholesterol-ester-9-eicose + 0.0004 cholesterol-ester-9-heptade + 0.0004 cholesterol-ester-9-octa + 0.0004 cholesterol-ester-9-tetrade + 0.1083 cholesterol-ester-arach + 0.025 cholesterol-ester-cis-vac + 0.0215 cholesterol-ester-dihomo-gamma + 0.0004 cholesterol-ester-docosa + 0.0004 cholesterol-ester-eico + 0.0029 cholesterol-ester-gamma-lin + 0.0004 cholesterol-ester-heneico + 0.0004 cholesterol-ester-hepta + 0.0004 cholesterol-ester-hexacosa + 0.0004 cholesterol-ester-hexecose + 0.0004 cholesterol-ester-laur + 0.1915 cholesterol-ester-lin + 0.0084 cholesterol-ester-linolen + 0.0133 cholesterol-ester-myrist + 0.0004 cholesterol-ester-nanode + 0.1545 cholesterol-ester-ol + 0.222 cholesterol-ester-palm + 0.0219 cholesterol-ester-palmn + 0.0004 cholesterol-ester-penta + 0.1498 cholesterol-ester-stea + 0.0004 cholesterol-ester-tetraco + 0.0004 cholesterol-ester-trico + 0.0004 cholesterol-ester-tridec  (lysosome)

24. HMR_5244
   165 2-lysolecithin pool + apoB100 + 7 apoE + 500 cholesterol + 1645 cholesterol-ester pool + H+ + 2165 PC-LD pool + 185 PE-LD pool + PI pool + 755 SM pool + 10385 TAG-VLDL pool => VLDL  (endoplasmic reticulum)

25. HMR_5247
   chylomicron remnant => 2-lysolecithin pool + apoB48 + apoE + 2 cholesterol + 3 cholesterol-ester pool + 2 H+ + PC-LD pool + PE-LD pool + PI pool + PS-LD pool + SM pool + 90 TAG-chylomicron pool  (lysosome)

26. HMR_5257
   fatty acid-LD-PC pool (liver tissue) => 0.0005 (10Z)-heptadecenoic acid + 0.0005 (11Z,14Z)-eicosadienoic acid + 0.0005 (11Z,14Z,17Z)-eicosatrienoic acid + 0.0005 (13Z)-eicosenoic acid + 0.0005 (13Z)-octadecenoic acid + 0.0005 (13Z,16Z)-docosadienoic acid + 0.0039 (4Z,7Z,10Z,13Z,16Z)-DPA + 0.0005 (6Z,9Z)-octadecadienoic acid + 0.0005 (6Z,9Z,12Z,15Z,18Z)-TPA + 0.0005 (6Z,9Z,12Z,15Z,18Z,21Z)-THA + 0.0005 (7Z)-octadecenoic acid + 0.0005 (7Z)-tetradecenoic acid + 0.0005 (9E)-tetradecenoic acid + 0.0005 (9Z,12Z,15Z,18Z)-TTA + 0.0005 (9Z,12Z,15Z,18Z,21Z)-TPA + 0.0005 10,13,16,19-docosatetraenoic acid + 0.0005 10,13,16-docosatriynoic acid + 0.0005 12,15,18,21-tetracosatetraenoic acid + 0.0005 13,16,19-docosatrienoic acid + 0.0005 7-palmitoleic acid + 0.0005 8,11-eicosadienoic acid + 0.0005 9-eicosenoic acid + 0.0005 9-heptadecylenic acid + 0.0011 adrenic acid + 0.0709 arachidonate + 0.0005 behenic acid + 0.0005 cerotic acid + 0.0005 cis-cetoleic acid + 0.0005 cis-erucic acid + 0.0005 cis-gondoic acid + 0.0271 cis-vaccenic acid + 0.0252 DHA + 0.0228 dihomo-gamma-linolenate + 0.0056 DPA + 0.0005 eicosanoate + 0.0005 elaidate + 0.0109 EPA + 0.0036 gamma-linolenate + 0.0005 henicosanoic acid + 0.0005 lauric acid + 0.0005 lignocerate + 0.2479 linoleate + 0.0047 linolenate + 0.0005 margaric acid + 0.0005 mead acid + 0.0054 myristic acid + 0.0005 nervonic acid + 0.0005 nonadecylic acid + 0.1143 oleate + 0.0178 omega-3-arachidonic acid + 0.2781 palmitate + 0.0105 palmitolate + 0.0005 pentadecylic acid + 0.0005 physeteric acid + 0.1271 stearate + 0.0026 stearidonic acid + 0.0005 tricosanoic acid + 0.0005 tridecylic acid + 0.0005 ximenic acid  (endoplasmic reticulum)
   Evidence: PMID 16137923

27. Fatty acid pool formation and breakdown
   fatty acid pool <=> 0.0004 (10Z)-heptadecenoic acid + 0.0004 (11Z,14Z)-eicosadienoic acid + 0.0004 (11Z,14Z,17Z)-eicosatrienoic acid + 0.0004 (13Z)-eicosenoic acid + 0.0004 (13Z)-octadecenoic acid + 0.0004 (13Z,16Z)-docosadienoic acid + 0.0038 (4Z,7Z,10Z,13Z,16Z)-DPA + 0.0004 (6Z,9Z)-octadecadienoic acid + 0.0004 (6Z,9Z,12Z,15Z,18Z)-TPA + 0.0004 (6Z,9Z,12Z,15Z,18Z,21Z)-THA + 0.0004 (7Z)-octadecenoic acid + 0.0004 (7Z)-tetradecenoic acid + 0.0004 (9E)-tetradecenoic acid + 0.0004 (9Z,12Z,15Z,18Z)-TTA + 0.0004 (9Z,12Z,15Z,18Z,21Z)-TPA + 0.0004 10,13,16,19-docosatetraenoic acid + 0.0004 10,13,16-docosatriynoic acid + 0.0004 12,15,18,21-tetracosatetraenoic acid + 0.0004 13,16,19-docosatrienoic acid + 0.0004 7-palmitoleic acid + 0.0004 8,11-eicosadienoic acid + 0.0004 9-eicosenoic acid + 0.0004 9-heptadecylenic acid + 0.0014 adrenic acid + 0.1083 arachidonate + 0.0004 behenic acid + 0.0004 cerotic acid + 0.0004 cis-cetoleic acid + 0.0004 cis-erucic acid + 0.0004 cis-gondoic acid + 0.025 cis-vaccenic acid + 0.0278 DHA + 0.0215 dihomo-gamma-linolenate + 0.0059 DPA + 0.0004 eicosanoate + 0.0004 elaidate + 0.0116 EPA + 0.0029 gamma-linolenate + 0.0004 henicosanoic acid + 0.0004 lauric acid + 0.0004 lignocerate + 0.1915 linoleate + 0.0084 linolenate + 0.0004 margaric acid + 0.0004 mead acid + 0.0133 myristic acid + 0.0004 nervonic acid + 0.0004 nonadecylic acid + 0.1545 oleate + 0.0115 omega-3-arachidonic acid + 0.222 palmitate + 0.0219 palmitolate + 0.0004 pentadecylic acid + 0.0004 physeteric acid + 0.1498 stearate + 0.0025 stearidonic acid + 0.0004 tricosanoic acid + 0.0004 tridecylic acid + 0.0004 ximenic acid  (endoplasmic reticulum)

28. HMR_9022
   TAG-extraction => 0.5 TAG-chylomicron pool + 0.5 TAG-VLDL pool  (extracellular)

29. 1-acylglycerol-3-phosphate pool formation and breakdown
   1-acylglycerol-3P pool <=> 0.0004 1-acylglycerol-3P-10,13,16,19-doco + 0.0004 1-acylglycerol-3P-10,13,16-docosa + 0.0004 1-acylglycerol-3P-10-heptade + 0.0004 1-acylglycerol-3P-11,14,17-eico + 0.0004 1-acylglycerol-3P-11,14-eicosa + 0.0004 1-acylglycerol-3P-11-docose + 0.0004 1-acylglycerol-3P-11-eico + 0.0004 1-acylglycerol-3P-12,15,18,21-tetra + 0.0004 1-acylglycerol-3P-13,16,19-doco + 0.0004 1-acylglycerol-3P-13,16-docosa + 0.0004 1-acylglycerol-3P-13-docose + 0.0004 1-acylglycerol-3P-13-eicose + 0.0004 1-acylglycerol-3P-13-octade + 0.0004 1-acylglycerol-3P-15-tetra + 0.0278 1-acylglycerol-3P-4,7,10,13,16,19-doco + 0.0038 1-acylglycerol-3P-4,7,10,13,16-docosa + 0.0116 1-acylglycerol-3P-5,8,11,14,17-eico + 0.0004 1-acylglycerol-3P-5,8,11-eico + 0.0004 1-acylglycerol-3P-5-tetrade + 0.0004 1-acylglycerol-3P-6,9,12,15,18,21-tetra + 0.0004 1-acylglycerol-3P-6,9,12,15,18-tetraco + 0.0025 1-acylglycerol-3P-6,9,12,15-octa + 0.0004 1-acylglycerol-3P-6,9-octa + 0.0059 1-acylglycerol-3P-7,10,13,16,19-docosa + 0.0014 1-acylglycerol-3P-7,10,13,16-docosa + 0.0004 1-acylglycerol-3P-7-hexade + 0.0004 1-acylglycerol-3P-7-octade + 0.0004 1-acylglycerol-3P-7-tetrade + 0.0115 1-acylglycerol-3P-8,11,14,17-eico + 0.0004 1-acylglycerol-3P-8,11-eico + 0.0004 1-acylglycerol-3P-9,12,15,18,21-tetra + 0.0004 1-acylglycerol-3P-9,12,15,18-tetraco + 0.0004 1-acylglycerol-3P-9-eicose + 0.0004 1-acylglycerol-3P-9-heptade + 0.0004 1-acylglycerol-3P-9-octade + 0.0004 1-acylglycerol-3P-9-tetrade + 0.1083 1-acylglycerol-3P-arach + 0.025 1-acylglycerol-3P-cis-vac + 0.0215 1-acylglycerol-3P-dihomo-gamma + 0.0004 1-acylglycerol-3P-docosa + 0.0004 1-acylglycerol-3P-eico + 0.0029 1-acylglycerol-3P-gamma-lin + 0.0004 1-acylglycerol-3P-heneico + 0.0004 1-acylglycerol-3P-heptade + 0.0004 1-acylglycerol-3P-hexacosa + 0.0004 1-acylglycerol-3P-hexecose + 0.0004 1-acylglycerol-3P-laur + 0.1915 1-acylglycerol-3P-lin + 0.0084 1-acylglycerol-3P-linolen + 0.0133 1-acylglycerol-3P-myrist + 0.0004 1-acylglycerol-3P-nanode + 0.1545 1-acylglycerol-3P-ol + 0.222 1-acylglycerol-3P-palm + 0.0219 1-acylglycerol-3P-palmn + 0.0004 1-acylglycerol-3P-pentade + 0.1498 1-acylglycerol-3P-stea + 0.0004 1-acylglycerol-3P-tetraco + 0.0004 1-acylglycerol-3P-trico + 0.0004 1-acylglycerol-3P-tridec  (cytosol)

30. HMR_0555
   0.0001 1-acylglycerol-3P-10,13,16,19-doco + 0.0001 1-acylglycerol-3P-10,13,16-docosa + 0.0001 1-acylglycerol-3P-10-heptade + 0.0001 1-acylglycerol-3P-11,14,17-eico + 0.0001 1-acylglycerol-3P-11,14-eicosa + 0.0001 1-acylglycerol-3P-11-docose + 0.0001 1-acylglycerol-3P-11-eico + 0.0001 1-acylglycerol-3P-12,15,18,21-tetra + 0.0001 1-acylglycerol-3P-13,16,19-doco + 0.0001 1-acylglycerol-3P-13,16-docosa + 0.0001 1-acylglycerol-3P-13-docose + 0.0001 1-acylglycerol-3P-13-eicose + 0.0001 1-acylglycerol-3P-13-octade + 0.0001 1-acylglycerol-3P-15-tetra + 0.0005 1-acylglycerol-3P-4,7,10,13,16,19-doco + 0.0001 1-acylglycerol-3P-4,7,10,13,16-docosa + 0.0013 1-acylglycerol-3P-5,8,11,14,17-eico + 0.0001 1-acylglycerol-3P-5,8,11-eico + 0.0001 1-acylglycerol-3P-5-tetrade + 0.0001 1-acylglycerol-3P-6,9,12,15,18,21-tetra + 0.0001 1-acylglycerol-3P-6,9,12,15,18-tetraco + 0.0028 1-acylglycerol-3P-6,9,12,15-octa + 0.0001 1-acylglycerol-3P-6,9-octa + 0.0017 1-acylglycerol-3P-7,10,13,16,19-docosa + 0.0001 1-acylglycerol-3P-7,10,13,16-docosa + 0.0286 1-acylglycerol-3P-7-hexade + 0.0001 1-acylglycerol-3P-7-octade + 0.0001 1-acylglycerol-3P-7-tetrade + 0.0001 1-acylglycerol-3P-8,11,14,17-eico + 0.0001 1-acylglycerol-3P-8,11-eico + 0.0001 1-acylglycerol-3P-9,12,15,18,21-tetra + 0.0001 1-acylglycerol-3P-9,12,15,18-tetraco + 0.0001 1-acylglycerol-3P-9-eicose + 0.0001 1-acylglycerol-3P-9-heptade + 0.0001 1-acylglycerol-3P-9-octade + 0.0001 1-acylglycerol-3P-9-tetrade + 0.0024 1-acylglycerol-3P-arach + 0.0208 1-acylglycerol-3P-cis-vac + 0.0013 1-acylglycerol-3P-dihomo-gamma + 0.0001 1-acylglycerol-3P-docosa + 0.0001 1-acylglycerol-3P-eico + 0.0048 1-acylglycerol-3P-gamma-lin + 0.0001 1-acylglycerol-3P-heneico + 0.0001 1-acylglycerol-3P-heptade + 0.0001 1-acylglycerol-3P-hexacosa + 0.0001 1-acylglycerol-3P-hexecose + 0.0001 1-acylglycerol-3P-laur + 0.0741 1-acylglycerol-3P-lin + 0.0037 1-acylglycerol-3P-linolen + 0.0096 1-acylglycerol-3P-myrist + 0.0001 1-acylglycerol-3P-nanode + 0.122 1-acylglycerol-3P-ol + 0.64 1-acylglycerol-3P-palm + 0.0001 1-acylglycerol-3P-palmn + 0.0001 1-acylglycerol-3P-pentade + 0.082 1-acylglycerol-3P-stea + 0.0001 1-acylglycerol-3P-tetraco + 0.0001 1-acylglycerol-3P-trico + 0.0001 1-acylglycerol-3P-tridec => 1-acylglycerol-3P-LD-TG1 pool (liver tissue)  (cytosol)
   Evidence: PMID 16137923

31. HMR_0556
   0.0005 1-acylglycerol-3P-10,13,16,19-doco + 0.0005 1-acylglycerol-3P-10,13,16-docosa + 0.0005 1-acylglycerol-3P-10-heptade + 0.0005 1-acylglycerol-3P-11,14,17-eico + 0.0005 1-acylglycerol-3P-11,14-eicosa + 0.0005 1-acylglycerol-3P-11-docose + 0.0005 1-acylglycerol-3P-11-eico + 0.0005 1-acylglycerol-3P-12,15,18,21-tetra + 0.0005 1-acylglycerol-3P-13,16,19-doco + 0.0005 1-acylglycerol-3P-13,16-docosa + 0.0005 1-acylglycerol-3P-13-docose + 0.0005 1-acylglycerol-3P-13-eicose + 0.0005 1-acylglycerol-3P-13-octade + 0.0005 1-acylglycerol-3P-15-tetra + 0.0252 1-acylglycerol-3P-4,7,10,13,16,19-doco + 0.0039 1-acylglycerol-3P-4,7,10,13,16-docosa + 0.0109 1-acylglycerol-3P-5,8,11,14,17-eico + 0.0005 1-acylglycerol-3P-5,8,11-eico + 0.0005 1-acylglycerol-3P-5-tetrade + 0.0005 1-acylglycerol-3P-6,9,12,15,18,21-tetra + 0.0005 1-acylglycerol-3P-6,9,12,15,18-tetraco + 0.0026 1-acylglycerol-3P-6,9,12,15-octa + 0.0005 1-acylglycerol-3P-6,9-octa + 0.0056 1-acylglycerol-3P-7,10,13,16,19-docosa + 0.0011 1-acylglycerol-3P-7,10,13,16-docosa + 0.0105 1-acylglycerol-3P-7-hexade + 0.0005 1-acylglycerol-3P-7-octade + 0.0005 1-acylglycerol-3P-7-tetrade + 0.0178 1-acylglycerol-3P-8,11,14,17-eico + 0.0005 1-acylglycerol-3P-8,11-eico + 0.0005 1-acylglycerol-3P-9,12,15,18,21-tetra + 0.0005 1-acylglycerol-3P-9,12,15,18-tetraco + 0.0005 1-acylglycerol-3P-9-eicose + 0.0005 1-acylglycerol-3P-9-heptade + 0.0005 1-acylglycerol-3P-9-octade + 0.0005 1-acylglycerol-3P-9-tetrade + 0.0709 1-acylglycerol-3P-arach + 0.0271 1-acylglycerol-3P-cis-vac + 0.0228 1-acylglycerol-3P-dihomo-gamma + 0.0005 1-acylglycerol-3P-docosa + 0.0005 1-acylglycerol-3P-eico + 0.0036 1-acylglycerol-3P-gamma-lin + 0.0005 1-acylglycerol-3P-heneico + 0.0005 1-acylglycerol-3P-heptade + 0.0005 1-acylglycerol-3P-hexacosa + 0.0005 1-acylglycerol-3P-hexecose + 0.0005 1-acylglycerol-3P-laur + 0.2479 1-acylglycerol-3P-lin + 0.0047 1-acylglycerol-3P-linolen + 0.0054 1-acylglycerol-3P-myrist + 0.0005 1-acylglycerol-3P-nanode + 0.1143 1-acylglycerol-3P-ol + 0.2781 1-acylglycerol-3P-palm + 0.0005 1-acylglycerol-3P-palmn + 0.0005 1-acylglycerol-3P-pentade + 0.1271 1-acylglycerol-3P-stea + 0.0005 1-acylglycerol-3P-tetraco + 0.0005 1-acylglycerol-3P-trico + 0.0005 1-acylglycerol-3P-tridec => 1-acylglycerol-3P-LD-PC pool (liver tissue)  (cytosol)
   Evidence: PMID 16137924

32. HMR_0557
   0.0005 1-acylglycerol-3P-10,13,16,19-doco + 0.0005 1-acylglycerol-3P-10,13,16-docosa + 0.0005 1-acylglycerol-3P-10-heptade + 0.0005 1-acylglycerol-3P-11,14,17-eico + 0.0005 1-acylglycerol-3P-11,14-eicosa + 0.0005 1-acylglycerol-3P-11-docose + 0.0005 1-acylglycerol-3P-11-eico + 0.0005 1-acylglycerol-3P-12,15,18,21-tetra + 0.0005 1-acylglycerol-3P-13,16,19-doco + 0.0005 1-acylglycerol-3P-13,16-docosa + 0.0005 1-acylglycerol-3P-13-docose + 0.0005 1-acylglycerol-3P-13-eicose + 0.0005 1-acylglycerol-3P-13-octade + 0.0005 1-acylglycerol-3P-15-tetra + 0.0459 1-acylglycerol-3P-4,7,10,13,16,19-doco + 0.0052 1-acylglycerol-3P-4,7,10,13,16-docosa + 0.0221 1-acylglycerol-3P-5,8,11,14,17-eico + 0.0005 1-acylglycerol-3P-5,8,11-eico + 0.0005 1-acylglycerol-3P-5-tetrade + 0.0005 1-acylglycerol-3P-6,9,12,15,18,21-tetra + 0.0005 1-acylglycerol-3P-6,9,12,15,18-tetraco + 0.0025 1-acylglycerol-3P-6,9,12,15-octa + 0.0005 1-acylglycerol-3P-6,9-octa + 0.0067 1-acylglycerol-3P-7,10,13,16,19-docosa + 0.0007 1-acylglycerol-3P-7,10,13,16-docosa + 0.0327 1-acylglycerol-3P-7-hexade + 0.0005 1-acylglycerol-3P-7-octade + 0.0005 1-acylglycerol-3P-7-tetrade + 0.0163 1-acylglycerol-3P-8,11,14,17-eico + 0.0005 1-acylglycerol-3P-8,11-eico + 0.0005 1-acylglycerol-3P-9,12,15,18,21-tetra + 0.0005 1-acylglycerol-3P-9,12,15,18-tetraco + 0.0005 1-acylglycerol-3P-9-eicose + 0.0005 1-acylglycerol-3P-9-heptade + 0.0005 1-acylglycerol-3P-9-octade + 0.0005 1-acylglycerol-3P-9-tetrade + 0.2125 1-acylglycerol-3P-arach + 0.0285 1-acylglycerol-3P-cis-vac + 0.0411 1-acylglycerol-3P-dihomo-gamma + 0.0005 1-acylglycerol-3P-docosa + 0.0005 1-acylglycerol-3P-eico + 0.0011 1-acylglycerol-3P-gamma-lin + 0.0005 1-acylglycerol-3P-heneico + 0.0005 1-acylglycerol-3P-heptade + 0.0005 1-acylglycerol-3P-hexacosa + 0.0005 1-acylglycerol-3P-hexecose + 0.0005 1-acylglycerol-3P-laur + 0.1312 1-acylglycerol-3P-lin + 0.0166 1-acylglycerol-3P-linolen + 0.0319 1-acylglycerol-3P-myrist + 0.0005 1-acylglycerol-3P-nanode + 0.0619 1-acylglycerol-3P-ol + 0.1243 1-acylglycerol-3P-palm + 0.0005 1-acylglycerol-3P-palmn + 0.0005 1-acylglycerol-3P-pentade + 0.1983 1-acylglycerol-3P-stea + 0.0005 1-acylglycerol-3P-tetraco + 0.0005 1-acylglycerol-3P-trico + 0.0005 1-acylglycerol-3P-tridec => 1-acylglycerol-3P-LD-PE pool (liver tissue)  (cytosol)
   Evidence: PMID 16137925